Organism: Imtechella halotolerans JCM 17677, genome GCF_028743515.2 (Bacteroidota); 7 of 9 orthologous groups of one pathway present.

- FolE, GTP cyclohydrolase I (COG0302; EC 3.5.4.16): PT603_RS00965 (WP_008238192.1, 226 aa), PT603_RS05105 (WP_008241072.1, 199 aa)
  GTP + H2O = 7,8-dihydroneopterin 3'-triphosphate + formate + H(+)
- NIF3, GTP cyclohydrolase II (COG0327; EC 3.5.4.16): PT603_RS00505 (WP_008238345.1, 364 aa)
  GTP + H2O = 7,8-dihydroneopterin 3'-triphosphate + formate + H(+)
- FolB, Dihydroneopterin aldolase (COG1539; EC 4.1.2.25): PT603_RS11270 (WP_008236425.1, 118 aa)
  7,8-dihydroneopterin = 6-hydroxymethyl-7,8-dihydropterin + glycolaldehyde
- FolK, 7,8-dihydro-6-hydroxymethylpterin-pyrophosphokinase (COG0801; EC 2.7.6.3): PT603_RS09670 (WP_008237012.1, 376 aa)
  6-hydroxymethyl-7,8-dihydropterin + ATP = (7,8-dihydropterin-6-yl)methyl diphosphate + AMP + H(+)
- FolP, Dihydropteroate synthase (COG0294; EC 2.5.1.15): PT603_RS00880 (WP_040488626.1, 278 aa)
  (7,8-dihydropterin-6-yl)methyl diphosphate + 4-aminobenzoate = 7,8-dihydropteroate + diphosphate
- FolC, Folylpolyglutamate synthase/Dihydrofolate synthase (COG0285; EC 6.3.2.12;EC 6.3.2.17): PT603_RS00075 (WP_008238536.1, 403 aa)
  7,8-dihydropteroate + L-glutamate + ATP = 7,8-dihydrofolate + ADP + phosphate + H(+); (6S)-5,6,7,8-tetrahydrofolyl-(gamma-L-Glu)(n) + L-glutamate + ATP = (6S)-5,6,7,8-tetrahydrofolyl-(gamma-L-Glu)(n+1) + ADP + phosphate + H(+)
- FolA, Dihydrofolate reductase (COG0262; EC 1.5.1.3): PT603_RS08480 (WP_008239411.1, 197 aa), PT603_RS09500 (WP_008237079.1, 161 aa)
  (6S)-5,6,7,8-tetrahydrofolate + NADP(+) = 7,8-dihydrofolate + NADPH + H(+)
Not found in this genome: FolE2 (COG1469), PhoA (COG1785)

Pathway or system: Folate biosynthesis.
